Trehalose biosynthesis in Microbacterium foliorum

Class: Glycan biosynthesis. Proteins placed by automatic annotation (unreviewed entries).

Member: trehalose-phosphatase (EC 3.1.3.12). Genes: otsB (RN50_02998, A0A0F0KBV9)
  alpha,alpha-trehalose 6-phosphate + H2O = alpha,alpha-trehalose + phosphate [RHEA:23420]
Other members. Genes: treZ (RN50_02424, A0A0F0KG61)
